Organism: Panicum hallii
Source: MapMan bin assignment (PLAZA 5.0)

Genes assigned to this bin (2):
- Pahal.3G240800
- Pahal.9G035900

MapMan bin: Protein biosynthesis > ribosome biogenesis > small ribosomal subunit (SSU) > SSU proteome > component RPS26
Identifier: 17.1.3.1.27
Parent bin: Protein biosynthesis > ribosome biogenesis > small ribosomal subunit (SSU) > SSU proteome
